MapMan bin: Cell cycle organisation > cell cycle control > regulation > regulatory kinase (WEE1)
Species: Lolium perenne
Database: MapMan bin assignment (PLAZA 5.0)
Identifier: 13.1.2.4
Parent bin: Cell cycle organisation > cell cycle control > regulation

Genes assigned to this bin (1):
- V3.Lp_chr6_0G1362
